Organism: Colletotrichum salicis. Proteins placed by automatic annotation (unreviewed entries).

Member: galactokinase (EC 2.7.1.6). Genes: CSAL01_04021 (A0A135U0S1)
  alpha-D-galactose + ATP = alpha-D-galactose 1-phosphate + ADP + H(+) [RHEA:13553]
Member: UDP-glucose--hexose-1-phosphate uridylyltransferase (EC 2.7.7.12). Genes: CSAL01_06790 (A0A135RV43)
  alpha-D-galactose 1-phosphate + UDP-alpha-D-glucose = alpha-D-glucose 1-phosphate + UDP-alpha-D-galactose [RHEA:13989]
Member: UDP-glucose 4-epimerase (EC 5.1.3.2). Genes: CSAL01_01209 (A0A135SLP2)
  UDP-alpha-D-glucose = UDP-alpha-D-galactose [RHEA:22168]

Pathway: galactose metabolism (carbohydrate metabolism) in Colletotrichum salicis.
